Organism: Lonicera japonica
Source: MapMan bin assignment (PLAZA 5.0)

Factor (3):
Lj1A1086T48, Lj3C845T16, Lj6C660T6

Factor (1):
Lj1A767T23

Factor (3):
Lj2A283T67, Lj3C845T16, Lj6A706T56

MapMan bin: Chromatin organisation > nucleosome remodeling > other chromatin remodeling activities > Rad5/16-like group
Identifier: 12.4.8.3
Parent bin: Chromatin organisation > nucleosome remodeling > other chromatin remodeling activities
Child terms with annotated genes: Chromatin organisation > nucleosome remodeling > other chromatin remodeling activities > Rad5/16-like group > chromatin remodeling factor (Rad5) (3); Chromatin organisation > nucleosome remodeling > other chromatin remodeling activities > Rad5/16-like group > chromatin remodeling factor (Rad5-like) (1); Chromatin organisation > nucleosome remodeling > other chromatin remodeling activities > Rad5/16-like group > chromatin remodeling factor (Ris1) (3)
